# RNA polymerase - Mycoplasma feriruminatoris
KEGG pathway mfer03020
Organism: Mycoplasma feriruminatoris (Prokaryotes > Bacteria > Mycoplasmatota > Mycoplasma)
Genes are placed on KEGG's reference pathway by orthology. The organism may not use every step.
Class: Genetic Information Processing > Transcription

[Genes]
  rpoA (D500_00241): DNA-directed RNA polymerase, alpha subunit [K03040; EC 2.7.7.6]
  rpoB (D500_00785): DNA-directed RNA polymerase, beta subunit [K03043; EC 2.7.7.6]
  rpoC (D500_00784): DNA-directed RNA polymerase, beta' subunit [K03046; EC 2.7.7.6]
  D500_00122: DNA-directed RNA polymerase subunit delta [K03048]
